# Phenylalanine, tyrosine and tryptophan biosynthesis - Azospirillum brasilense Az39
KEGG pathway abq00400
Organism: Azospirillum brasilense Az39 (Prokaryotes > Bacteria > Alphaproteobacteria > Azospirillum)
The steps and any description are KEGG's general ones. This genome's genes are matched to them by orthology.
Class: Metabolism > Amino acid metabolism

## Shikimate pathway, phosphoenolpyruvate + erythrose-4P => chorismate (module M00022, complete in this genome)
1. Phosphoenolpyruvate + D-Erythrose 4-phosphate => 2-Dehydro-3-deoxy-D-arabino-heptonate 7-phosphate. Phosphoenolpyruvate + D-Erythrose 4-phosphate + H2O <=> 2-Dehydro-3-deoxy-D-arabino-heptonate 7-phosphate + Orthophosphate (R01826, EC 2.5.1.54). Catalysed by 3-deoxy-7-phosphoheptulonate synthase: ABAZ39_05605.
2. 2-Dehydro-3-deoxy-D-arabino-heptonate 7-phosphate => 3-Dehydroquinate. 2-Dehydro-3-deoxy-D-arabino-heptonate 7-phosphate <=> 3-Dehydroquinate + Orthophosphate (R03083, EC 4.2.3.4). Catalysed by 3-dehydroquinate synthase: ABAZ39_01325.
3. 3-Dehydroquinate <=> 3-Dehydroshikimate. 3-Dehydroquinate <=> 3-Dehydroshikimate + H2O (R03084, EC 4.2.1.10). Catalysed by 3-dehydroquinate dehydratase II: ABAZ39_03115.
4. 3-Dehydroshikimate <=> Shikimate. Shikimate + NADP+ <=> 3-Dehydroshikimate + NADPH + H+ (R02413, EC 1.1.1.25). Catalysed by shikimate dehydrogenase: ABAZ39_14110.
5. Shikimate => Shikimate 3-phosphate. ATP + Shikimate <=> ADP + Shikimate 3-phosphate (R02412, EC 2.7.1.71). Catalysed by shikimate kinase: ABAZ39_01330.
6. Shikimate 3-phosphate <=> 5-O-(1-Carboxyvinyl)-3-phosphoshikimate. Phosphoenolpyruvate + Shikimate 3-phosphate <=> Orthophosphate + 5-O-(1-Carboxyvinyl)-3-phosphoshikimate (R03460, EC 2.5.1.19). Catalysed by 3-phosphoshikimate 1-carboxyvinyltransferase: ABAZ39_01190.
7. 5-O-(1-Carboxyvinyl)-3-phosphoshikimate => Chorismate. 5-O-(1-Carboxyvinyl)-3-phosphoshikimate <=> Chorismate + Orthophosphate (R01714, EC 4.2.3.5). Catalysed by chorismate synthase: ABAZ39_04370.

## Tryptophan biosynthesis, chorismate => tryptophan (module M00023, complete in this genome)
1. Chorismate => Anthranilate. Chorismate + Ammonia <=> Anthranilate + Pyruvate + H2O (R00985, EC 4.1.3.27). Catalysed by anthranilate synthase component I: ABAZ39_08070; anthranilate synthase component II: ABAZ39_08095; anthranilate synthase: ABAZ39_09145. Alternatively: Chorismate + L-Glutamine <=> Anthranilate + Pyruvate + L-Glutamate (R00986, EC 4.1.3.27). Catalysed by anthranilate synthase component I: ABAZ39_08070; anthranilate synthase component II: ABAZ39_08095; anthranilate synthase: ABAZ39_09145.
2. Anthranilate <=> N-(5-Phospho-D-ribosyl)anthranilate. N-(5-Phospho-D-ribosyl)anthranilate + Diphosphate <=> Anthranilate + 5-Phospho-alpha-D-ribose 1-diphosphate (R01073, EC 2.4.2.18). Catalysed by anthranilate phosphoribosyltransferase: ABAZ39_08100.
3. N-(5-Phospho-D-ribosyl)anthranilate <=> 1-(2-Carboxyphenylamino)-1-deoxy-D-ribulose 5-phosphate (R03509, EC 5.3.1.24). Catalysed by phosphoribosylanthranilate isomerase: ABAZ39_01245.
4. 1-(2-Carboxyphenylamino)-1-deoxy-D-ribulose 5-phosphate <=> Indoleglycerol phosphate. 1-(2-Carboxyphenylamino)-1-deoxy-D-ribulose 5-phosphate <=> Indoleglycerol phosphate + CO2 + H2O (R03508, EC 4.1.1.48). Catalysed by indole-3-glycerol phosphate synthase: ABAZ39_08105.
5. Indoleglycerol phosphate <=> L-Tryptophan. L-Serine + Indoleglycerol phosphate <=> L-Tryptophan + D-Glyceraldehyde 3-phosphate + H2O (R02722, EC 4.2.1.20). Catalysed by tryptophan synthase alpha chain: trpA (ABAZ39_00745); tryptophan synthase beta chain: ABAZ39_00740.

## Tyrosine biosynthesis, chorismate => arogenate => tyrosine (module M00040, partly present)
1. Chorismate <=> Prephenate (R01715, EC 5.4.99.5). Catalysed by chorismate mutase / prephenate dehydratase: ABAZ39_19145.
2. Prephenate => L-Arogenate. Reaction R01731. No gene is listed for this step.
3. L-Arogenate => L-Tyrosine. L-Arogenate + NAD+ <=> L-Tyrosine + CO2 + NADH + H+ (R00732, EC 1.3.1.43). Catalysed by cyclohexadieny/prephenate dehydrogenase: ABAZ39_19135.

## Further reactions
- Prephenate => Phenylpyruvate. Prephenate <=> Phenylpyruvate + H2O + CO2 (R01373, EC 4.2.1.51). Catalysed by prephenate dehydratase: ABAZ39_01960; chorismate mutase / prephenate dehydratase: ABAZ39_19145.
- Phenylpyruvate <=> L-Phenylalanine. L-Phenylalanine + 2-Oxoglutarate <=> Phenylpyruvate + L-Glutamate (R00694, EC 2.6.1.1, 2.6.1.9). Catalysed by aspartate aminotransferase: ABAZ39_11465; histidinol-phosphate aminotransferase: ABAZ39_06570, ABAZ39_19140.
- Prephenate <=> 3-(4-Hydroxyphenyl)pyruvate. Prephenate + NAD+ <=> 3-(4-Hydroxyphenyl)pyruvate + CO2 + NADH + H+ (R01728, EC 1.3.1.12). Catalysed by cyclohexadieny/prephenate dehydrogenase: ABAZ39_19135.
- 3-(4-Hydroxyphenyl)pyruvate <=> L-Tyrosine. L-Tyrosine + 2-Oxoglutarate <=> 3-(4-Hydroxyphenyl)pyruvate + L-Glutamate (R00734, EC 2.6.1.1, 2.6.1.9). Catalysed by aspartate aminotransferase: ABAZ39_11465; histidinol-phosphate aminotransferase: ABAZ39_06570, ABAZ39_19140.
- L-Arogenate => L-Phenylalanine. L-Arogenate <=> L-Phenylalanine + H2O + CO2 (R00691, EC 4.2.1.51). Catalysed by prephenate dehydratase: ABAZ39_01960; chorismate mutase / prephenate dehydratase: ABAZ39_19145.
- Indoleglycerol phosphate <=> Indole. Indoleglycerol phosphate <=> Indole + D-Glyceraldehyde 3-phosphate (R02340, EC 4.2.1.20). Catalysed by tryptophan synthase alpha chain: trpA; tryptophan synthase beta chain: ABAZ39_00740.
- Indole => L-Tryptophan. L-Serine + Indole <=> L-Tryptophan + H2O (R00674, EC 4.2.1.20). Catalysed by tryptophan synthase alpha chain: trpA; tryptophan synthase beta chain: ABAZ39_00740.

## Compounds on the reference map, across all species
Phosphoenolpyruvate; L-Tryptophan; L-Phenylalanine; L-Tyrosine; Anthranilate; 5-Phospho-alpha-D-ribose 1-diphosphate; Phenylpyruvate; 3,4-Dihydroxybenzoate; Chorismate; Prephenate; D-Erythrose 4-phosphate; Quinate; D-Fructose 1,6-bisphosphate; L-Aspartate 4-semialdehyde; Indole; Shikimate; 3-Hydroxybenzoate; L-Arogenate; 3-Dehydroquinate; D-Fructose 1-phosphate; 3-(4-Hydroxyphenyl)pyruvate; 5-O-(1-Carboxyvinyl)-3-phosphoshikimate; 1-(2-Carboxyphenylamino)-1-deoxy-D-ribulose 5-phosphate; 3-Dehydroshikimate; Shikimate 3-phosphate; Indoleglycerol phosphate; N-(5-Phospho-D-ribosyl)anthranilate; 2-Dehydro-3-deoxy-D-arabino-heptonate 7-phosphate; 6-Deoxy-5-ketofructose 1-phosphate; 2-Amino-3,7-dideoxy-D-threo-hept-6-ulosonic acid; L-Homophenylalanine; 2-Oxo-4-phenylbutyric acid; 2-Benzylmalic acid; 3-Benzylmalic acid; (4R,5R)-4,5-Dihydroxycyclohexa-1(6),2-diene-1-carboxylate

## Modules complete in this genome
- Shikimate pathway, phosphoenolpyruvate + erythrose-4P => chorismate (M00022)
- Tryptophan biosynthesis, chorismate => tryptophan (M00023)

## Related pathways
- Glycolysis / Gluconeogenesis; Pentose phosphate pathway; Ubiquinone and other terpenoid-quinone biosynthesis; Tyrosine metabolism; Phenylalanine metabolism; Benzoate degradation; Tryptophan metabolism; Carbon fixation by Calvin cycle; Folate biosynthesis; Biosynthesis of siderophore group nonribosomal peptides
